Organism: Avicennia marina
Source: MapMan bin assignment (PLAZA 5.0)

Genes assigned to this bin (1):
- MSTRG.9035

MapMan bin: Nucleotide metabolism > purines > catabolism > urate oxidase (UOX)
Identifier: 6.1.5.5
Parent bin: Nucleotide metabolism > purines > catabolism
